L-leucine biosynthesis in Amnibacterium flavum

Class: Amino-acid biosynthesis. Proteins placed by automatic annotation (unreviewed entries).

Sub-pathway: L-leucine from 3-methyl-2-oxobutanoate
Step 1 of 4: 2-isopropylmalate synthase (EC 2.3.3.13). Genes: leuA (DDQ50_10250, A0A2V1HP64)
  3-methyl-2-oxobutanoate + acetyl-CoA + H2O = (2S)-2-isopropylmalate + CoA + H(+) [RHEA:21524]
Step 2 of 4: 3-isopropylmalate dehydratase (EC 4.2.1.33). Genes: leuD (DDQ50_06230, A0A2V1HTV1)
  (2R,3S)-3-isopropylmalate = (2S)-2-isopropylmalate [RHEA:32287]
Step 3 of 4: 3-isopropylmalate dehydrogenase (EC 1.1.1.85). Genes: leuB (DDQ50_05995, A0A2V1HTU9)
  (2R,3S)-3-isopropylmalate + NAD(+) = 4-methyl-2-oxopentanoate + CO2 + NADH [RHEA:32271]
Step 4 of 4: branched-chain-amino-acid transaminase (EC 2.6.1.42). Genes: DDQ50_06000 (A0A2V1HXF2)
  L-isoleucine + 2-oxoglutarate = (S)-3-methyl-2-oxopentanoate + L-glutamate [RHEA:24801]
  L-valine + 2-oxoglutarate = 3-methyl-2-oxobutanoate + L-glutamate [RHEA:24813]
  L-leucine + 2-oxoglutarate = 4-methyl-2-oxopentanoate + L-glutamate [RHEA:18321]
